A KEGG organism pathway
Organism: Thamnophis sirtalis (common garter snake) (Eukaryotes > Animals > Reptiles > Squamata)
Genes are placed on KEGG's reference pathway by orthology. The organism may not use every step.
Only part of this genome's gene assignments is listed here.

[Reaction sequence 1 (genes listed for only part of it)]
1. L-Methionine => S-Adenosyl-L-methionine. Orthophosphate + Diphosphate + S-Adenosyl-L-methionine <=> ATP + L-Methionine + H2O (R00177, EC 2.5.1.6). Catalysed by S-adenosylmethionine synthetase: MAT1A (106537512), MAT2B (106544892), MAT2A (106550870).
2. S-Adenosyl-L-methionine => S-Adenosylmethioninamine. S-Adenosyl-L-methionine + H+ <=> S-Adenosylmethioninamine + CO2 (R00178, EC 4.1.1.50). Catalysed by S-adenosylmethionine decarboxylase: AMD1 (106548750).
3. S-Adenosylmethioninamine => 5'-Methylthioadenosine. S-Adenosylmethioninamine + Putrescine <=> 5'-Methylthioadenosine + Spermidine (R01920, EC 2.5.1.16). Catalysed by spermidine synthase: SRM (106548090).
4. 5'-Methylthioadenosine => 5-Methylthio-D-ribose. Reaction R01401.
5. 5-Methylthio-D-ribose => S-Methyl-5-thio-D-ribose 1-phosphate. Reaction R04143.
Alternative to steps 4-5: 5'-Methylthioadenosine => S-Methyl-5-thio-D-ribose 1-phosphate. 5'-Methylthioadenosine + Orthophosphate <=> Adenine + S-Methyl-5-thio-D-ribose 1-phosphate (R01402, EC 2.4.2.28). Catalysed by 5'-methylthioadenosine phosphorylase: MTAP (106543812).
6. S-Methyl-5-thio-D-ribose 1-phosphate <=> S-Methyl-5-thio-D-ribulose 1-phosphate (R04420, EC 5.3.1.23). Catalysed by methylthioribose-1-phosphate isomerase: MRI1 (106538747).
7. S-Methyl-5-thio-D-ribulose 1-phosphate => 2,3-Diketo-5-methylthiopentyl-1-phosphate. S-Methyl-5-thio-D-ribulose 1-phosphate <=> 2,3-Diketo-5-methylthiopentyl-1-phosphate + H2O (R07392, EC 4.2.1.109). Catalysed by methylthioribulose-1-phosphate dehydratase: APIP (106555753).
8. 2,3-Diketo-5-methylthiopentyl-1-phosphate => 2-Hydroxy-3-keto-5-methylthiopentenyl-1-phosphate. Reaction R07393.
9. 2-Hydroxy-3-keto-5-methylthiopentenyl-1-phosphate => 1,2-Dihydroxy-5-(methylthio)pent-1-en-3-one. Reaction R07394.
Alternative to steps 8-9: 2,3-Diketo-5-methylthiopentyl-1-phosphate => 1,2-Dihydroxy-5-(methylthio)pent-1-en-3-one. 2,3-Diketo-5-methylthiopentyl-1-phosphate + H2O <=> 1,2-Dihydroxy-5-(methylthio)pent-1-en-3-one + Orthophosphate (R07395, EC 3.1.3.77). Catalysed by enolase-phosphatase E1: ENOPH1 (106537972).
10. 1,2-Dihydroxy-5-(methylthio)pent-1-en-3-one => 4-Methylthio-2-oxobutanoic acid. Reaction R07364.
11. 4-Methylthio-2-oxobutanoic acid => L-Methionine. 4-Methylthio-2-oxobutanoic acid + L-Glutamate <=> L-Methionine + 2-Oxoglutarate (R07396, EC 2.6.1.5). Catalysed by tyrosine aminotransferase: TAT (106541812).

[Reaction sequence 2 (genes listed for only part of it)]
1. L-Methionine => S-Adenosyl-L-methionine. Reaction R00177 (MAT1A, MAT2B, MAT2A), as in step 1 of reaction sequence 1.
2. S-Adenosyl-L-methionine => S-Adenosyl-L-homocysteine. S-Adenosyl-L-methionine + DNA cytosine <=> S-Adenosyl-L-homocysteine + 5-Methylcytosine in DNA (R04858, EC 2.1.1.37). Catalysed by DNA (cytosine-5)-methyltransferase 3: DNMT3A (106550083).
3. S-Adenosyl-L-homocysteine => L-Homocysteine. S-Adenosyl-L-homocysteine + H2O <=> Adenosine + L-Homocysteine (R00192, EC 3.13.2.1). Catalysed by adenosylhomocysteinase: AHCY (106538617), AHCYL1 (106540768), 106556675.
4. L-Serine + L-Homocysteine => L-Cystathionine. Reaction R01290.

[Further reactions]
L-Cystathionine => L-Homocysteine. L-Cystathionine + H2O <=> L-Homocysteine + Ammonia + Pyruvate (R01286, EC 4.4.1.13). Catalysed by kynurenine---oxoglutarate transaminase / cysteine-S-conjugate beta-lyase / glutamine---phenylpyruvate transaminase: KYAT3 (106546061).
L-Homocysteine => L-Methionine. 5-Methyltetrahydrofolate + L-Homocysteine <=> Tetrahydrofolate + L-Methionine (R00946, EC 2.1.1.13). Catalysed by 5-methyltetrahydrofolate--homocysteine methyltransferase: MTR (106542423), 106546822.
L-Cystathionine <=> L-Cysteine. L-Cystathionine + H2O <=> L-Cysteine + Ammonia + 2-Oxobutanoate (R01001, EC 4.4.1.1). Catalysed by cystathionine gamma-lyase: CTH (106548173).
4-Methylthio-2-oxobutanoic acid => L-Methionine. L-Methionine + H2O + Oxygen <=> 4-Methylthio-2-oxobutanoic acid + Ammonia + Hydrogen peroxide (R00648, EC 1.4.3.2). Catalysed by L-amino-acid oxidase: 106539221, 106544367, 106555017.
S-Adenosyl-L-methionine => S-Adenosyl-L-homocysteine. S-Adenosyl-L-methionine + Glycine <=> S-Adenosyl-L-homocysteine + Sarcosine (R00367, EC 2.1.1.20). Catalysed by glycine N-methyltransferase: GNMT (106538009).
S-Adenosylmethioninamine => 5'-Methylthioadenosine. S-Adenosylmethioninamine + Spermidine <=> 5'-Methylthioadenosine + Spermine (R02869, EC 2.5.1.22). Catalysed by spermine synthase: SMS (106553354).
L-Homocysteine => L-Methionine. Betaine + L-Homocysteine <=> N,N-Dimethylglycine + L-Methionine (R02821, EC 2.1.1.5). Catalysed by betaine-homocysteine S-methyltransferase: 106544491.
2-Oxobutanoate <=> (S)-2-Aminobutanoate. (S)-2-Aminobutanoate + 2-Oxoglutarate <=> 2-Oxobutanoate + L-Glutamate (R10991, EC 2.6.1.42). Catalysed by branched-chain amino acid aminotransferase: BCAT2 (106538706), BCAT1 (106553324).
(S)-2-Aminobutanoate => gamma-L-Glutamyl-L-2-aminobutyrate. ATP + L-Glutamate + (S)-2-Aminobutanoate <=> ADP + Orthophosphate + gamma-L-Glutamyl-L-2-aminobutyrate (R10993, EC 6.3.2.2). Catalysed by glutamate---cysteine ligase catalytic subunit: GCLC (106552130); glutamate---cysteine ligase regulatory subunit: GCLM (106554190).
gamma-L-Glutamyl-L-2-aminobutyrate => Ophthalmate. ATP + gamma-L-Glutamyl-L-2-aminobutyrate + Glycine <=> ADP + Orthophosphate + Ophthalmate (R10994, EC 6.3.2.3). Catalysed by glutathione synthase: GSS (106554618).
2-Oxobutanoate <=> (S)-2-Aminobutanoate. L-Alanine + 2-Oxobutanoate <=> Pyruvate + (S)-2-Aminobutanoate (R10992, EC 2.6.1.44). Catalysed by alanine-glyoxylate transaminase / (R)-3-amino-2-methylpropionate-pyruvate transaminase: AGXT2 (106544287), AGXT2 (106555888).
L-Cysteine <=> Pyruvate. L-Cysteine + H2O <=> Hydrogen sulfide + Pyruvate + Ammonia (R00782, EC 4.4.1.1, 4.4.1.13). Catalysed by kynurenine---oxoglutarate transaminase / cysteine-S-conjugate beta-lyase / glutamine---phenylpyruvate transaminase: KYAT3; cystathionine gamma-lyase: CTH.
L-Cysteine => 3-Sulfino-L-alanine. L-Cysteine + Oxygen <=> 3-Sulfino-L-alanine (R00893, EC 1.13.11.20). Catalysed by cysteine dioxygenase: CDO1 (106545000).
3-Sulfino-L-alanine => 3-Sulfinylpyruvate. 3-Sulfino-L-alanine + 2-Oxoglutarate <=> 3-Sulfinylpyruvate + L-Glutamate (R02619, EC 2.6.1.1). Catalysed by aspartate aminotransferase, cytoplasmic: GOT1 (106537844); aspartate aminotransferase, mitochondrial: GOT2 (106538663).
L-Cysteine <=> Mercaptopyruvate. L-Cysteine + 2-Oxoglutarate <=> Mercaptopyruvate + L-Glutamate (R00895, EC 2.6.1.3). Catalysed by cysteine transaminase: CISD1 (106540564).
Mercaptopyruvate => 3-Mercaptolactate. 3-Mercaptolactate + NAD+ <=> Mercaptopyruvate + NADH + H+ (R03104, EC 1.1.1.27). Catalysed by L-lactate dehydrogenase: 106546355, LDHB (106549810).
Mercaptopyruvate => Pyruvate. Mercaptopyruvate + Thioredoxin <=> Hydrogen sulfide + Pyruvate + Thioredoxin disulfide (R03105, EC 2.8.1.2). Catalysed by thiosulfate/3-mercaptopyruvate sulfurtransferase: TST (106542121), MPST (106542129).
L-Cysteine <=> Mercaptopyruvate. L-Cysteine + 2-Oxoglutarate <=> Mercaptopyruvate + Glutamate (R00896, EC 2.6.1.1). Catalysed by aspartate aminotransferase, cytoplasmic: GOT1; aspartate aminotransferase, mitochondrial: GOT2.
L-Cysteate <=> 3-Sulfopyruvate. L-Cysteate + 2-Oxoglutarate <=> 3-Sulfopyruvate + L-Glutamate (R02433, EC 2.6.1.1). Catalysed by aspartate aminotransferase, cytoplasmic: GOT1; aspartate aminotransferase, mitochondrial: GOT2.
L-Cystine => Thiocysteine. L-Cystine + H2O <=> Pyruvate + Ammonia + Thiocysteine (R02408, EC 4.4.1.1, 4.4.1.13). Catalysed by kynurenine---oxoglutarate transaminase / cysteine-S-conjugate beta-lyase / glutamine---phenylpyruvate transaminase: KYAT3; cystathionine gamma-lyase: CTH.
O-Phospho-L-serine <=> 3-Phosphonooxypyruvate. O-Phospho-L-serine + 2-Oxoglutarate <=> 3-Phosphonooxypyruvate + L-Glutamate (R04173, EC 2.6.1.52). Catalysed by phosphoserine aminotransferase: PSAT1 (106542904).
3-Phosphonooxypyruvate <=> 3-Phospho-D-glycerate. 3-Phospho-D-glycerate + NAD+ <=> 3-Phosphonooxypyruvate + NADH + H+ (R01513, EC 1.1.1.95). Catalysed by D-3-phosphoglycerate dehydrogenase / 2-oxoglutarate reductase: PHGDH (106545116).
(2R)-3-Sulfolactate <=> 3-Sulfopyruvate. (2R)-3-Sulfolactate + NAD+ <=> 3-Sulfopyruvate + NADH + H+ (R07136, EC 1.1.1.37). Catalysed by malate dehydrogenase: MDH1 (106541542); malate dehydrogenase: MDH2 (106549627).

Name of this pathway: Cysteine and methionine metabolism - Thamnophis sirtalis (common garter snake)
KEGG pathway tsr00270
Class: Metabolism > Amino acid metabolism
